Riboflavin/FAD biosynthesis in Fundicoccus culcitae DM20194951

Genome GCF_024661895.1 (Bacilli); 2 of 12 orthologous groups present.

- RibD2, 5-amino-6-(5-phosphoribosylamino)uracil reductase (COG1985; EC 1.1.1.193): NRE15_RS05330 (WP_313794562.1, 238 aa), NRE15_RS07565 (WP_313792284.1, 240 aa), NRE15_RS09905 (WP_313792721.1, 242 aa)
  5-amino-6-(5-phospho-D-ribitylamino)uracil + NADP(+) = 5-amino-6-(5-phospho-D-ribosylamino)uracil + NADPH + H(+)
- RibF1, FAD synthase (COG0196; EC 2.7.7.2): NRE15_RS02915 (WP_313794121.1, 315 aa)
  FMN + ATP + H(+) = FAD + diphosphate
Not found in this genome: ribA (COG0807), gch3 (COG2429), ArfB (COG1402), RibD1 (COG0117), RibB (COG0108), RibE (COG0054), RibC (COG0307), RibCA (COG1731), RifK (COG1339), RibL (COG0615)
